Malonyl-CoA biosynthesis in Flavobacterium agri

Class: Lipid metabolism. Proteins placed by automatic annotation (unreviewed entries).

Sub-pathway: malonyl-CoA from acetyl-CoA
Step 1 of 1: biotin carboxylase (EC 6.3.4.14). Genes: accC (HZF10_10980, A0A7Y9C7K3)
  N(6)-biotinyl-L-lysyl-[protein] + hydrogencarbonate + ATP = N(6)-carboxybiotinyl-L-lysyl-[protein] + ADP + phosphate + H(+) [RHEA:13501]
Step 1 of 1: acetyl-CoA carboxytransferase (EC 2.1.3.15). Genes: accD (HZF10_16695, A0A7Y9C6X4), accA (HZF10_17225, A0A7Y9C709)
  N(6)-carboxybiotinyl-L-lysyl-[protein] + acetyl-CoA = N(6)-biotinyl-L-lysyl-[protein] + malonyl-CoA [RHEA:54728]
